NAD(+) biosynthesis in Schinkia azotoformans LMG 9581

Class: Cofactor biosynthesis. Proteins placed by automatic annotation (unreviewed entries).

Sub-pathway: iminoaspartate from L-aspartate (oxidase route)
Step 1 of 1: L-aspartate oxidase (EC 1.4.3.16). Genes: BAZO_12139 (K6C1B6)
  L-aspartate + O2 = iminosuccinate + H2O2 [RHEA:25876]

Sub-pathway: nicotinate D-ribonucleotide from nicotinate
Step 1 of 1: nicotinate phosphoribosyltransferase (EC 6.3.4.21). Genes: BAZO_14144 (K6D8C2)
  5-phospho-alpha-D-ribose 1-diphosphate + nicotinate + ATP + H2O = nicotinate beta-D-ribonucleotide + ADP + phosphate + diphosphate [RHEA:36163]

Sub-pathway: quinolinate from iminoaspartate
Step 1 of 1: quinolinate synthase (EC 2.5.1.72). Genes: nadA (BAZO_12129, K6DA30)
  iminosuccinate + dihydroxyacetone phosphate = quinolinate + phosphate + 2 H2O + H(+) [RHEA:25888]

Sub-pathway: nicotinate D-ribonucleotide from quinolinate
Step 1 of 1: nicotinate-nucleotide diphosphorylase (carboxylating) (EC 2.4.2.19). Genes: BAZO_12134 (K6D9G7)
  nicotinate beta-D-ribonucleotide + CO2 + diphosphate = quinolinate + 5-phospho-alpha-D-ribose 1-diphosphate + 2 H(+) [RHEA:12733]

Sub-pathway: deamido-NAD(+) from nicotinate D-ribonucleotide
Step 1 of 1: nicotinate-nucleotide adenylyltransferase (EC 2.7.7.18). Genes: nadD (BAZO_14409, K6DTU0)
  nicotinate beta-D-ribonucleotide + ATP + H(+) = deamido-NAD(+) + diphosphate [RHEA:22860]

Sub-pathway: NAD(+) from deamido-NAD(+) (ammonia route)
Step 1 of 1: NAD(+) synthase (EC 6.3.1.5). Genes: nadE (BAZO_12119, K6DVS7)
  deamido-NAD(+) + NH4(+) + ATP = AMP + diphosphate + NAD(+) + H(+) [RHEA:21188]
